AMP biosynthesis via salvage pathway in Sphingobium psychrophilum

Class: Purine metabolism. Proteins placed by automatic annotation (unreviewed entries).

Sub-pathway: AMP from ADP
Step 1 of 1: adenylate kinase (EC 2.7.4.3). Genes: adk (HHL08_12600, A0A7X9ZU54)
  AMP + ATP = 2 ADP [RHEA:12973]

Sub-pathway: AMP from adenine
Step 1 of 1: adenine phosphoribosyltransferase (EC 2.4.2.7). Genes: apt (HHL08_01320, A0A7X9ZQU4)
  AMP + diphosphate = 5-phospho-alpha-D-ribose 1-diphosphate + adenine [RHEA:16609]
